Organism: Maribellus comscasis. Proteins placed by automatic annotation (unreviewed entries).

Sub-pathway: IMP from 5-formamido-1-(5-phospho-D-ribosyl)imidazole-4-carboxamide
Step 1 of 1: IMP cyclohydrolase (EC 3.5.4.10); phosphoribosylaminoimidazolecarboxamide formyltransferase (EC 2.1.2.3). Genes: purH (GM418_15860, A0A6I6JVE4)
  IMP + H2O = 5-formamido-1-(5-phospho-D-ribosyl)imidazole-4-carboxamide [RHEA:18445]
  (6R)-10-formyltetrahydrofolate + 5-amino-1-(5-phospho-beta-D-ribosyl)imidazole-4-carboxamide = 5-formamido-1-(5-phospho-D-ribosyl)imidazole-4-carboxamide + (6S)-5,6,7,8-tetrahydrofolate [RHEA:22192]

Sub-pathway: N(1)-(5-phospho-D-ribosyl)glycinamide from 5-phospho-alpha-D-ribose 1-diphosphate
Step 2 of 2: phosphoribosylamine--glycine ligase (EC 6.3.4.13). Genes: purD (GM418_09825, A0A6I6K218)
  5-phospho-beta-D-ribosylamine + glycine + ATP = N(1)-(5-phospho-beta-D-ribosyl)glycinamide + ADP + phosphate + H(+) [RHEA:17453]

Sub-pathway: N(2)-formyl-N(1)-(5-phospho-D-ribosyl)glycinamide from N(1)-(5-phospho-D-ribosyl)glycinamide (10-formyl THF route)
Step 1 of 1: phosphoribosylglycinamide formyltransferase 1 (EC 2.1.2.2). Genes: purN (GM418_07135, A0A6I6JQW5)
  N(1)-(5-phospho-beta-D-ribosyl)glycinamide + (6R)-10-formyltetrahydrofolate = N(2)-formyl-N(1)-(5-phospho-beta-D-ribosyl)glycinamide + (6S)-5,6,7,8-tetrahydrofolate + H(+) [RHEA:15053]

Sub-pathway: 5-amino-1-(5-phospho-D-ribosyl)imidazole from N(2)-formyl-N(1)-(5-phospho-D-ribosyl)glycinamide
Step 1 of 2: phosphoribosylformylglycinamidine synthase (EC 6.3.5.3). Genes: purL (GM418_03425, A0A6I6JIP3)
  N(2)-formyl-N(1)-(5-phospho-beta-D-ribosyl)glycinamide + L-glutamine + ATP + H2O = 2-formamido-N(1)-(5-O-phospho-beta-D-ribosyl)acetamidine + L-glutamate + ADP + phosphate + H(+) [RHEA:17129]
Step 2 of 2: phosphoribosylformylglycinamidine cyclo-ligase (EC 6.3.3.1). Genes: GM418_08130 (A0A6I6JRD7)
  2-formamido-N(1)-(5-O-phospho-beta-D-ribosyl)acetamidine + ATP = 5-amino-1-(5-phospho-beta-D-ribosyl)imidazole + ADP + phosphate + H(+) [RHEA:23032]

Sub-pathway: 5-amino-1-(5-phospho-D-ribosyl)imidazole-4-carboxylate from 5-amino-1-(5-phospho-D-ribosyl)imidazole (N5-CAIR route)
Step 2 of 2: 5-(carboxyamino)imidazole ribonucleotide mutase (EC 5.4.99.18). Genes: purE (GM418_16010, A0A6I6JVI7)
  5-carboxyamino-1-(5-phospho-D-ribosyl)imidazole + H(+) = 5-amino-1-(5-phospho-D-ribosyl)imidazole-4-carboxylate [RHEA:13193]

Sub-pathway: 5-amino-1-(5-phospho-D-ribosyl)imidazole-4-carboxamide from 5-amino-1-(5-phospho-D-ribosyl)imidazole-4-carboxylate
Step 1 of 2: phosphoribosylaminoimidazolesuccinocarboxamide synthase (EC 6.3.2.6). Genes: purC (GM418_02875, A0A6I6JRV1)
  5-amino-1-(5-phospho-D-ribosyl)imidazole-4-carboxylate + L-aspartate + ATP = (2S)-2-[5-amino-1-(5-phospho-beta-D-ribosyl)imidazole-4-carboxamido]succinate + ADP + phosphate + 2 H(+) [RHEA:22628]
Step 2 of 2: adenylosuccinate lyase (EC 4.3.2.2). Genes: purB (GM418_01880, A0A6I6JXL5)
  N(6)-(1,2-dicarboxyethyl)-AMP = fumarate + AMP [RHEA:16853]
  (2S)-2-[5-amino-1-(5-phospho-beta-D-ribosyl)imidazole-4-carboxamido]succinate = 5-amino-1-(5-phospho-beta-D-ribosyl)imidazole-4-carboxamide + fumarate [RHEA:23920]

Sub-pathway: formate from 10-formyl-5,6,7,8-tetrahydrofolate
Step 1 of 1: formyltetrahydrofolate deformylase (EC 3.5.1.10). Genes: purU (GM418_24010, A0A6I6K2F2)
  (6R)-10-formyltetrahydrofolate + H2O = (6S)-5,6,7,8-tetrahydrofolate + formate + H(+) [RHEA:19833]

Pathway: IMP biosynthesis via de novo pathway (purine metabolism) in Maribellus comscasis.
